Organism: Populus trichocarpa
Source: PlantGSEA

Genes (1):
Potri.003G067400

Gene list: KEGG_LARGE_SUBUNIT_RIBOSOMAL_PROTEIN_L33
large subunit ribosomal protein L33
